7-cyano-7-deazaguanine biosynthesis in Leptospira jelokensis

Class: Purine metabolism. Proteins placed by automatic annotation (unreviewed entries).

Member: 6-carboxytetrahydropterin synthase (EC 4.1.2.50). Genes: queD (EHQ62_12135, A0A4Z0ZRG3), EHQ62_17820 (A0A4Z0ZZS2)
  7,8-dihydroneopterin 3'-triphosphate + H2O = 6-carboxy-5,6,7,8-tetrahydropterin + triphosphate + acetaldehyde + 2 H(+) [RHEA:27966]
Member: 7-carboxy-7-deazaguanine synthase (EC 4.3.99.3). Genes: queE (EHQ62_13170, A0A4Z0ZZI3)
  6-carboxy-5,6,7,8-tetrahydropterin + H(+) = 7-carboxy-7-carbaguanine + NH4(+) [RHEA:27974]
Member: 7-cyano-7-deazaguanine synthase (EC 6.3.4.20). Genes: queC (EHQ62_12130, A0A4Z1A2H3)
  7-carboxy-7-carbaguanine + NH4(+) + 2 ATP = 7-cyano-7-carbaguanine + 2 AMP + 2 diphosphate + 2 H(+) [RHEA:27982]
